Organism: Rickettsiella grylli. Proteins placed by automatic annotation (unreviewed entries).

Sub-pathway: heme O from protoheme
Step 1 of 1: heme o synthase (EC 2.5.1.141). Genes: cyoE (RICGR_0245, A8PL65)
  heme b + (2E,6E)-farnesyl diphosphate + H2O = Fe(II)-heme o + diphosphate [RHEA:28070]

Pathway: heme O biosynthesis (porphyrin-containing compound metabolism) in Rickettsiella grylli.
